MapMan bin: Vesicle trafficking > Golgi-ER retrograde trafficking > vesicle tethering > COG tethering complex > component COG5
Species: Elaeis guineensis
Database: MapMan bin assignment (PLAZA 5.0)
Identifier: 22.2.3.1.5
Parent bin: Vesicle trafficking > Golgi-ER retrograde trafficking > vesicle tethering > COG tethering complex

Genes assigned to this bin (2):
- p5.00_sc00515_p0005
- p5.00_sc00061_p0096
